Organism: Panicum hallii
Source: MapMan bin assignment (PLAZA 5.0)

Genes assigned to this bin (8):
Pahal.3G170000, Pahal.3G516500, Pahal.4G160900, Pahal.4G197600, Pahal.5G229333, Pahal.7G241200, Pahal.9G126600, Pahal.9G642500

MapMan bin: Lipid metabolism > lipid droplet-associated activities > lipid droplet structural protein (OLEOSIN/OLO)
Identifier: 5.9.2
Parent bin: Lipid metabolism > lipid droplet-associated activities
